Quorum sensing - Pseudescherichia vulneris
KEGG pathway pvj02024
Organism: Pseudescherichia vulneris (Prokaryotes > Bacteria > Enterobacteria > Pseudescherichia)
The steps and any description are KEGG's general ones. This genome's genes are matched to them by orthology.
Class: Cellular Processes > Cellular community - prokaryotes

Quorum sensing (QS) is a regulatory system that allows bacteria to share information about cell density and adjust gene expression accordingly. All QS bacteria produce and release chemical signal molecules called autoinducers (AIs) that increase in concentration as a function of cell density. The most commonly studied AIs belong to one of the following three categories: acylated homoserine lactones, also referred to as AI-1, used by Gram-negative bacteria; peptide signals, used by Gram-positive bacteria; and AI-2, used by both Gram-negative and Gram-positive bacteria. QS can be divided into at least 4 steps: production of AIs by the bacterial cell; release of AIs, either actively or passively, into the surrounding environment; recognition of AIs by specific receptors; and leading to changes in gene regulation once they exceed a threshold concentration. The processes controlled by QS include virulence, competence, conjugation, antibiotic production, motility, sporulation, and biofilm formation.

Interactions and regulation (reference wiring, genes placed by orthology):
  Key: -> activation, -| inhibition, => induced expression, =| repressed expression, --- binding, -+- dissociation, ..> indirect effect, -/- lost interaction, ... state change.
  qseE -> glrR (phosphorylation)
  luxS is linked to R-THMF (relation type not given)
  crp => zur

Genes:
  luxS (LMA04_16915): S-ribosylhomocysteine lyase [K07173; EC 4.4.1.21]
  hfq (LMA04_14545): RNA chaperone Hfq [K03666]
  LMA04_01225: anthranilate synthase component 1 [K01657; EC 4.1.3.27]
  aroH (LMA04_03580): 3-deoxy-7-phosphoheptulonate synthase AroH [K01626; EC 2.5.1.54]
  aroG (LMA04_05920): 3-deoxy-7-phosphoheptulonate synthase AroG [K01626; EC 2.5.1.54]
  aroF (LMA04_17225): 3-deoxy-7-phosphoheptulonate synthase AroF [K01626; EC 2.5.1.54]
  qseE (LMA04_17460): two component system sensor histidine kinase QseE/GlrK [K07711; EC 2.7.13.3]
  glrR (LMA04_17470): two-component system response regulator GlrR [K07715]
  flhD (LMA04_20495): flagellar transcriptional regulator FlhD [K02403]
  flhC (LMA04_20500): flagellar transcriptional regulator FlhC [K02402]
  kdpE (LMA04_06180): two-component system response regulator KdpE [K07667]
  sdiA (LMA04_20370): transcriptional regulator SdiA [K07782]
  LMA04_02190: ABC transporter substrate-binding protein [K02055]
  LMA04_02525: ABC transporter substrate-binding protein [K02055]
  LMA04_02205: ABC transporter permease [K02053]
  LMA04_02515: ABC transporter permease [K02053]
  LMA04_02200: ABC transporter permease [K02054]
  LMA04_02520: ABC transporter permease [K02054]
  LMA04_02195: ABC transporter ATP-binding protein [K02052]
  LMA04_02555: ABC transporter ATP-binding protein [K02052]
  LMA04_05645: branched-chain amino acid ABC transporter substrate-binding protein [K01999]
  livJ (LMA04_11220): branched chain amino acid ABC transporter substrate-binding protein LivJ [K01999]
  LMA04_20010: branched-chain amino acid ABC transporter substrate-binding protein [K01999]
  LMA04_05665: branched-chain amino acid ABC transporter permease [K01997]
  livH (LMA04_11195): high-affinity branched-chain amino acid ABC transporter permease LivH [K01997]
  LMA04_20015: branched-chain amino acid ABC transporter permease LivH [K01997]
  LMA04_05660: ABC transporter ATP-binding protein [K01998]
  LMA04_11190: high-affinity branched-chain amino acid ABC transporter permease LivM [K01998]
  livM (LMA04_20020): high-affinity branched-chain amino acid ABC transporter permease LivM [K01998]
  LMA04_05655: ABC transporter ATP-binding protein [K01995]
  livG (LMA04_11185): high-affinity branched-chain amino acid ABC transporter ATP-binding protein LivG [K01995]
  LMA04_20025: ATP-binding cassette domain-containing protein [K01995]
  LMA04_05650: ABC transporter ATP-binding protein [K01996]
  livF (LMA04_11180): high-affinity branched-chain amino acid ABC transporter ATP-binding protein LivF [K01996]
  LMA04_20030: ABC transporter ATP-binding protein [K01996]
  rcsA (LMA04_20165): transcriptional regulator RcsA [K07781]
  pdeR (LMA04_01335): cyclic di-GMP phosphodiesterase [K14051; EC 3.1.4.52]
  fadD (LMA04_00395): long-chain-fatty-acid--CoA ligase FadD [K01897; EC 6.2.1.3]
  crp (LMA04_10825): cAMP-activated global transcriptional regulator CRP [K10914]
  zur (LMA04_13965): zinc uptake transcriptional repressor Zur [K09823]
  ribA (LMA04_01290): GTP cyclohydrolase II [K01497; EC 3.5.4.25]
  ribD (LMA04_07600): bifunctional diaminohydroxyphosphoribosylaminopyrimidine deaminase/5-amino-6-(5-phosphoribosylamino)uracil reductase RibD [K11752; EC 3.5.4.26, 1.1.1.193]
  LMA04_02245: DMT family transporter [K09936]
  LMA04_16655: DMT family transporter [K09936]
  LMA04_16660: DMT family transporter [K09936]
  LMA04_01850: efflux transporter outer membrane subunit [K18139]
  oppA (LMA04_01130): oligopeptide ABC transporter substrate-binding protein OppA [K15580]
  LMA04_01480: peptide ABC transporter substrate-binding protein [K15580]
  LMA04_04840: ABC transporter substrate-binding protein [K15580]
  oppB (LMA04_01135): oligopeptide ABC transporter permease OppB [K15581]
  oppC (LMA04_01140): oligopeptide ABC transporter permease OppC [K15582]
  LMA04_01145: ABC transporter ATP-binding protein [K15583]
  oppF (LMA04_01150): murein tripeptide/oligopeptide ABC transporter ATP binding protein OppF [K10823]
  LMA04_14615: ABC transporter substrate-binding protein [K02035]
  LMA04_16055: ABC transporter substrate-binding protein [K02035]
  LMA04_14620: ABC transporter permease [K02033]
  LMA04_16050: ABC transporter permease [K02033]
  LMA04_19645: ABC transporter permease [K02033]
  LMA04_14625: ABC transporter permease [K02034]
  LMA04_16045: ABC transporter permease [K02034]
  LMA04_19650: ABC transporter permease [K02034]
  LMA04_14630: ABC transporter ATP-binding protein [K02031]
  LMA04_16035: ABC transporter ATP-binding protein [K02031]
  LMA04_19655: ABC transporter ATP-binding protein [K02031]
  LMA04_14635: ATP-binding cassette domain-containing protein [K02032]
  LMA04_16040: ABC transporter ATP-binding protein [K02032]
  LMA04_19660: ABC transporter ATP-binding protein [K02032]
  yidC (LMA04_12330): membrane protein insertase YidC [K03217]
  secE (LMA04_13545): preprotein translocase subunit SecE [K03073]
  secG (LMA04_09910): preprotein translocase subunit SecG [K03075]
  secY (LMA04_10565): preprotein translocase subunit SecY [K03076]
  yajC (LMA04_07630): preprotein translocase subunit YajC [K03210]
  secA (LMA04_08570): preprotein translocase subunit SecA [K03070; EC 7.4.2.8]
  ftsY (LMA04_11245): signal recognition particle-docking protein FtsY [K03110]
  secB (LMA04_11845): protein-export chaperone SecB [K03071]
  ffh (LMA04_17180): signal recognition particle protein [K03106; EC 3.6.5.4]

Compounds on the reference map, across all species:
Oxygen; Orthophosphate; Sulfate; Succinate semialdehyde; 4-Aminobutanoate; L-Noradrenaline; L-Adrenaline; L-Fucose; N-Butyryl-L-homoserine lactone; N-(3-Oxooctanoyl)homoserine lactone; N-Heptanoylhomoserine lactone; N-(3-Hydroxy-7-cis-tetradecenoyl)homoserine lactone; 2-Heptyl-3-hydroxy-quinolone; AI-2; 3',5'-Cyclic diGMP; CAI-1; N-Acyl-L-homoserine lactone; cis-11-Methyl-2-dodecenoic acid; 2-Heptyl-4(1H)-quinolone; N-(4-Coumaroyl)-L-homoserine lactone; (4S)-4-Hydroxy-5-phosphooxypentane-2,3-dione; N-(3-Hydroxybutanoyl)-L-homoserine lactone; N-Hexanoyl-L-homoserine lactone; N-(3-Oxohexanoyl)-L-homoserine lactone; N-Octanoyl-L-homoserine lactone; N-3-Hydroxyoctanoyl-L-homoserine lactone; N-3-Oxo-dodecanoyl-L-homoserine lactone; cis-2-Dodecenoic acid; AIP-1; CSP; CSP; Blp; SHP2; SHP3; cCF10; iCF10; cAD1; iAD1; ComX pheromone; PhrA pentapeptide; PhrC pentapeptide; PhrE pentapeptide; PhrF pentapeptide; PhrG pentapeptide; PhrH pentapeptide; PhrK pentapeptide; NprX peptide; PapR peptide; AIP-2; AIP-3; AIP-4; AgrD peptide; AgrD1 peptide; GBAP; R-THMF

Related pathways:
  Flagellar assembly
